TRNA-queuosine biosynthesis in Thioflavicoccus mobilis 8321

Class: tRNA modification. Proteins placed by automatic annotation (unreviewed entries).

Member: preQ1 synthase (EC 1.7.1.13). Genes: queF (Thimo_3604, L0H3K9)
  7-aminomethyl-7-carbaguanine + 2 NADP(+) = 7-cyano-7-carbaguanine + 2 NADPH + 3 H(+) [RHEA:13409]
Member: tRNA-guanosine(34) preQ1 transglycosylase (EC 2.4.2.29). Genes: tgt (Thimo_1060, L0GX30)
  7-aminomethyl-7-carbaguanine + guanosine(34) in tRNA = 7-aminomethyl-7-carbaguanosine(34) in tRNA + guanine [RHEA:24104]
Member: S-adenosylmethionine:tRNA ribosyltransferase-isomerase (EC 2.4.99.17). Genes: queA (Thimo_1057, L0GV44)
  7-aminomethyl-7-carbaguanosine(34) in tRNA + S-adenosyl-L-methionine = epoxyqueuosine(34) in tRNA + adenine + L-methionine + 2 H(+) [RHEA:32155]
Member: epoxyqueuosine reductase (EC 1.17.99.6). Genes: queG (Thimo_1806, L0GX77)
  epoxyqueuosine(34) in tRNA + AH2 = queuosine(34) in tRNA + A + H2O [RHEA:32159]
